GDP-L-fucose biosynthesis via de novo pathway in Clavibacter tessellarius

Class: Nucleotide-sugar biosynthesis. Proteins placed by automatic annotation (unreviewed entries).

Sub-pathway: GDP-L-fucose from GDP-alpha-D-mannose
Step 2 of 2: GDP-L-fucose synthase (EC 1.1.1.271). Genes: fcl (B5P24_12615, A0A225CN15)
  GDP-beta-L-fucose + NADP(+) = GDP-4-dehydro-alpha-D-rhamnose + NADPH + H(+) [RHEA:18885]
